One subsystem of EMBL GEMs Salipaludibacillus agaradhaerens DSM 8721, a genome-scale metabolic model of Salipaludibacillus agaradhaerens DSM 8721: 3 reactions and 2 genes.
The model file names no subsystems; reactions are grouped by the subsystem or pathway that their identifiers have in BiGG, VMH, KEGG or MetaCyc, so a group may be only a fragment of its pathway.

reaction | equation | compartment | EC | gene rule | PMID
L-2,3,4,5-tetrahydrodipicolinate N2-acetyltransferase | Acetyl-CoA + H2O + 2,3,4,5-Tetrahydrodipicolinate → CoA + N-Acetyl-L-2-amino-6-oxopimelate | cytosol | 2.3.1.89 | WP_078576636.1 | -
E N-acetyl-L,L-diaminopimelate aminotransferase | L-Glutamate + N-Acetyl-L-2-amino-6-oxopimelate ⇌ 2-Oxoglutarate + N6-Acetyl-LL-2,6-diaminoheptanedioate | cytosol | 2.6.1.- | WP_078576696.1 | -
N-acetyl-L,L-diaminopimelate deacetylase | H2O + N6-Acetyl-LL-2,6-diaminoheptanedioate ⇌ LL-2,6-Diaminoheptanedioate + Acetate | cytosol | 3.5.1.47 | - | -

Subsystem: Lysine biosynthesis